Organism: Arabidopsis thaliana
Source: MapMan bin assignment (Mercator4 X4, Ensembl Plants 39)

Genes assigned to this bin (1):
- AT1G27695 (glycine-rich protein)

MapMan bin: Lipid metabolism > lipid transport > plastidial lipid import > TGD5 lipid trafficking cofactor
Identifier: 5.8.1.3
Parent bin: Lipid metabolism > lipid transport > plastidial lipid import
